Organism: Zea mays
Source: MapMan bin assignment (MapMan store resource 537)

Genes assigned to this bin (5):
- LOC103632349 (long chain acyl-CoA synthetase 4)
- LOC100383523 (putative AMP-dependent synthetase and ligase superfamily protein)
- LOC100281457 (uncharacterized LOC100281457)
- LOC100281785 (uncharacterized LOC100281785)
- LOC100279270 (uncharacterized LOC100279270)

MapMan bin: Enzyme classification > EC_6 ligases > EC_6.2 ligase forming carbon-sulfur bond
Identifier: 50.6.2
Parent bin: Enzyme classification > EC_6 ligases
